RNA degradation - Chryseobacterium rhizoplanae
KEGG pathway crhi03018
Organism: Chryseobacterium rhizoplanae (Prokaryotes > Bacteria > Bacteroidota > Chryseobacterium)
The steps and any description are KEGG's general ones. This genome's genes are matched to them by orthology.
Class: Genetic Information Processing > Folding, sorting and degradation

The correct processing, quality control and turnover of cellular RNA molecules are critical to many aspects in the expression of genetic information. In eukaryotes, two major pathways of mRNA decay exist and both pathways are initiated by poly(A) shortening of the mRNA. In the 5' to 3' pathway, this is followed by decapping which then permits the 5' to 3' exonucleolytic degradation of transcripts. In the 3' to 5' pathway, the exosome, a large multisubunit complex, plays a key role. The exosome exists in archaeal cells, too. In bacteria, endoribonuclease E, a key enzyme involved in RNA decay and processing, organizes a protein complex called degradosome. RNase E or R interacts with the phosphate-dependent exoribonuclease polynucleotide phosphorylase, DEAD-box helicases, and additional factors in the RNA-degrading complex.

Genes
eno (KB553_18255): phosphopyruvate hydratase [K01689; EC 4.2.1.11]
KB553_22145: polyribonucleotide nucleotidyltransferase [K00962; EC 2.7.7.8]
KB553_00220: DEAD/DEAH box helicase [K11927; EC 5.6.2.7]
KB553_03470: DEAD/DEAH box helicase [K11927; EC 5.6.2.7]
KB553_06390: DEAD/DEAH box helicase [K11927; EC 5.6.2.7]
KB553_21465: DEAD/DEAH box helicase [K11927; EC 5.6.2.7]
rnr (KB553_15305): ribonuclease R [K12573; EC 3.1.13.1]
KB553_21425: DEAD/DEAH box helicase [K05592; EC 5.6.2.7]
recQ (KB553_05090): DNA helicase RecQ [K03654; EC 5.6.2.4]
KB553_11285: RecQ family ATP-dependent DNA helicase [K03654; EC 5.6.2.4]
rho (KB553_17220): transcription termination factor Rho [K03628]
rny (KB553_23335): ribonuclease Y [K18682; EC 3.1.-.-]
pfkA (KB553_11775): 6-phosphofructokinase [K00850; EC 2.7.1.11]
dnaK (KB553_10085): molecular chaperone DnaK [K04043]
groL (KB553_12095): chaperonin GroEL [K04077; EC 5.6.1.7]
ppk1 (KB553_10090): polyphosphate kinase 1 [K00937; EC 2.7.4.1]
KB553_08795: CCA tRNA nucleotidyltransferase [K00970; EC 2.7.7.19]
